Mureine biosynthesis in Sebaldella termitidis ATCC 33386

Genome GCF_000024405.1 (Fusobacteriota); 11 of 11 orthologous groups present.

- MurA, UDP-N-acetylglucosamine enolpyruvyl transferase (COG0766; EC 2.5.1.7): STERM_RS15190 (WP_012862509.1, 423 aa)
  phosphoenolpyruvate + UDP-N-acetyl-alpha-D-glucosamine = UDP-N-acetyl-3-O-(1-carboxyvinyl)-alpha-D-glucosamine + phosphate
- MurB, UDP-N-acetylmuramate dehydrogenase (COG0812; 1.3.1.98): STERM_RS00825 (WP_012859646.1, 283 aa)
  UDP-N-acetyl-alpha-D-muramate + NADP(+) = UDP-N-acetyl-3-O-(1-carboxyvinyl)-alpha-D-glucosamine + NADPH + H(+)
- MurC, UDP-N-acetylmuramate-alanine ligase (COG0773; EC 6.3.2.8): STERM_RS00820 (WP_012859645.1, 448 aa)
  UDP-N-acetyl-alpha-D-muramate + L-alanine + ATP = UDP-N-acetyl-alpha-D-muramoyl-L-alanine + ADP + phosphate + H(+)
- MurD, UDP-N-acetylmuramoylalanine-D-glutamate ligase (COG0771; EC 6.3.2.9): STERM_RS00805 (WP_012859642.1, 445 aa)
  UDP-N-acetyl-alpha-D-muramoyl-L-alanine + D-glutamate + ATP = UDP-N-acetyl-alpha-D-muramoyl-L-alanyl-D-glutamate + ADP + phosphate + H(+)
- MurE, UDP-N-acetylmuramyl tripeptide synthase (COG0769; EC 6.3.2.13): STERM_RS01915 (WP_012859867.1, 481 aa)
  UDP-N-acetyl-alpha-D-muramoyl-L-alanyl-D-glutamate + meso-2,6-diaminopimelate + ATP = UDP-N-acetyl-alpha-D-muramoyl-L-alanyl-gamma-D-glutamyl-meso-2,6-diaminopimelate + ADP + phosphate + H(+)
- MurF, UDP-N-acetylmuramyl pentapeptide synthase (COG0770; EC 6.3.2.10): STERM_RS00795 (WP_012859640.1, 435 aa)
  UDP-N-acetyl-alpha-D-muramoyl-L-alanyl-gamma-D-glutamyl-L-lysine + D-alanyl-D-alanine + ATP = UDP-N-acetyl-alpha-D-muramoyl-L-alanyl-gamma-D-glutamyl-L-lysyl-D-alanyl-D-alanine + ADP + phosphate + H(+)
- Rfe, UDP-N-acetylmuramyl pentapeptide phosphotransferase/UDP-N-acetylglucosamine-1-phosphate transferase (COG0472; EC 2.7.8.13): STERM_RS00800 (WP_012859641.1, 362 aa)
  UDP-N-acetyl-alpha-D-muramoyl-L-alanyl-gamma-D-glutamyl-L-lysyl-D-alanyl-D-alanine + di-trans,octa-cis-undecaprenyl phosphate = Mur2Ac(oyl-L-Ala-gamma-D-Glu-L-Lys-D-Ala-D-Ala)-di-trans,octa-cis-undecaprenyl diphosphate + UMP
- MurG, UDP-N-acetylglucosamine:LPS N-acetylglucosamine transferase (COG0707; EC 2.4.1.227): STERM_RS00815 (WP_012859644.1, 355 aa)
  Mur2Ac(oyl-L-Ala-gamma-D-Glu-L-Lys-D-Ala-D-Ala)-di-trans,octa-cis-undecaprenyl diphosphate + UDP-N-acetyl-alpha-D-glucosamine = beta-D-GlcNAc-(1->4)-Mur2Ac(oyl-L-Ala-gamma-D-Glu-L-Lys-D-Ala-D-Ala)-di-trans,octa-cis-undecaprenyl diphosphate + UDP + H(+)
- MurI, Glutamate racemase (COG0796; EC 5.1.1.3): STERM_RS18175 (WP_012863091.1, 258 aa)
  L-glutamate = D-glutamate
- DdlA, D-alanine-D-alanine ligase (COG1181; EC 6.3.2.4): STERM_RS01315 (WP_012859744.1, 305 aa)
  2 D-alanine + ATP = D-alanyl-D-alanine + ADP + phosphate + H(+)
- Alr, Alanine racemase (COG0787; EC 5.1.1.1): STERM_RS08875 (WP_012861256.1, 367 aa), STERM_RS13445 (WP_012862175.1, 356 aa)
  L-alanine = D-alanine
